Spermidine biosynthesis in Pandoraea sputorum

Class: Amine and polyamine biosynthesis. Proteins placed by automatic annotation (unreviewed entries).

Sub-pathway: spermidine from putrescine
Step 1 of 1: spermidine synthase (EC 2.5.1.16). Genes: speE (SAMEA4530655_04438, A0A239SUJ2)
  S-adenosyl 3-(methylsulfanyl)propylamine + putrescine = S-methyl-5'-thioadenosine + spermidine + H(+) [RHEA:12721]
